Organism: Legionella massiliensis. Proteins placed by automatic annotation (unreviewed entries).

Sub-pathway: phosphatidylethanolamine from CDP-diacylglycerol
Step 2 of 2: phosphatidylserine decarboxylase (EC 4.1.1.65). Genes: psd (BN59_00459, A0A078KWS4)
  a 1,2-diacyl-sn-glycero-3-phospho-L-serine + H(+) = a 1,2-diacyl-sn-glycero-3-phosphoethanolamine + CO2 [RHEA:20828]

Pathway: phosphatidylethanolamine biosynthesis (phospholipid metabolism) in Legionella massiliensis.
